MapMan bin: Coenzyme metabolism > chlorophyll metabolism > chlorophyll biosynthesis > de novo phytyl-diphosphate biosynthesis
Species: Zostera marina
Database: MapMan bin assignment (PLAZA 5.0)
Identifier: 7.13.1.8
Parent bin: Coenzyme metabolism > chlorophyll metabolism > chlorophyll biosynthesis
Child terms with annotated genes: Coenzyme metabolism > chlorophyll metabolism > chlorophyll biosynthesis > de novo phytyl-diphosphate biosynthesis > geranylgeranyl reductase (CHLP) (2)

Coenzyme metabolism > chlorophyll metabolism > chlorophyll biosynthesis > de novo phytyl-diphosphate biosynthesis > geranylgeranyl reductase (CHLP) (2):
Zosma01g42560, Zosma01g05020
